L-methionine biosynthesis via salvage pathway in Limosilactobacillus reuteri subsp. reuteri

Class: Amino-acid biosynthesis. Proteins placed by automatic annotation (unreviewed entries).

Sub-pathway: S-methyl-5-thio-alpha-D-ribose 1-phosphate from S-methyl-5'-thioadenosine (hydrolase route)
Step 1 of 2: adenosylhomocysteine nucleosidase (EC 3.2.2.9). Genes: Lreu_0602 (A5VJ45)
  5'-deoxyadenosine + H2O = 5-deoxy-D-ribose + adenine [RHEA:29859]
